A KEGG organism pathway
Organism: Oceanobacillus zhaokaii (Prokaryotes > Bacteria > Bacilli > Oceanobacillus)
The steps and any description are KEGG's general ones. This genome's genes are matched to them by orthology.

## Reaction sequence 1
1. Phosphoenolpyruvate + D-Erythrose 4-phosphate => 2-Dehydro-3-deoxy-D-arabino-heptonate 7-phosphate. Phosphoenolpyruvate + D-Erythrose 4-phosphate + H2O <=> 2-Dehydro-3-deoxy-D-arabino-heptonate 7-phosphate + Orthophosphate (R01826, EC 2.5.1.54). Catalysed by 3-deoxy-7-phosphoheptulonate synthase / chorismate mutase: CUC15_12695.
2. 2-Dehydro-3-deoxy-D-arabino-heptonate 7-phosphate => 3-Dehydroquinate. 2-Dehydro-3-deoxy-D-arabino-heptonate 7-phosphate <=> 3-Dehydroquinate + Orthophosphate (R03083, EC 4.2.3.4). Catalysed by 3-dehydroquinate synthase: CUC15_10615.
3. 3-Dehydroquinate <=> 3-Dehydroshikimate. 3-Dehydroquinate <=> 3-Dehydroshikimate + H2O (R03084, EC 4.2.1.10). Catalysed by 3-dehydroquinate dehydratase I: CUC15_01955.
4. 3-Dehydroshikimate <=> Shikimate. Shikimate + NADP+ <=> 3-Dehydroshikimate + NADPH + H+ (R02413, EC 1.1.1.25). Catalysed by shikimate dehydrogenase: aroE (CUC15_11585).
5. Shikimate => Shikimate 3-phosphate. ATP + Shikimate <=> ADP + Shikimate 3-phosphate (R02412, EC 2.7.1.71). Catalysed by shikimate kinase: CUC15_14025.
6. Shikimate 3-phosphate <=> 5-O-(1-Carboxyvinyl)-3-phosphoshikimate. Phosphoenolpyruvate + Shikimate 3-phosphate <=> Orthophosphate + 5-O-(1-Carboxyvinyl)-3-phosphoshikimate (R03460, EC 2.5.1.19). Catalysed by 3-phosphoshikimate 1-carboxyvinyltransferase: aroA (CUC15_10600).
7. 5-O-(1-Carboxyvinyl)-3-phosphoshikimate => Chorismate. 5-O-(1-Carboxyvinyl)-3-phosphoshikimate <=> Chorismate + Orthophosphate (R01714, EC 4.2.3.5). Catalysed by chorismate synthase: CUC15_10620.

## Reaction sequence 2
1. Chorismate => Anthranilate. Chorismate + Ammonia <=> Anthranilate + Pyruvate + H2O (R00985, EC 4.1.3.27). Catalysed by anthranilate synthase component I: CUC15_02585; anthranilate synthase component II: CUC15_02580. Alternatively: Chorismate + L-Glutamine <=> Anthranilate + Pyruvate + L-Glutamate (R00986, EC 4.1.3.27). Catalysed by anthranilate synthase component I: CUC15_02585; anthranilate synthase component II: CUC15_02580.
2. Anthranilate <=> N-(5-Phospho-D-ribosyl)anthranilate. N-(5-Phospho-D-ribosyl)anthranilate + Diphosphate <=> Anthranilate + 5-Phospho-alpha-D-ribose 1-diphosphate (R01073, EC 2.4.2.18). Catalysed by anthranilate phosphoribosyltransferase: trpD (CUC15_02575).
3. N-(5-Phospho-D-ribosyl)anthranilate <=> 1-(2-Carboxyphenylamino)-1-deoxy-D-ribulose 5-phosphate (R03509, EC 5.3.1.24). Catalysed by phosphoribosylanthranilate isomerase: CUC15_02565.
4. 1-(2-Carboxyphenylamino)-1-deoxy-D-ribulose 5-phosphate <=> Indoleglycerol phosphate. 1-(2-Carboxyphenylamino)-1-deoxy-D-ribulose 5-phosphate <=> Indoleglycerol phosphate + CO2 + H2O (R03508, EC 4.1.1.48). Catalysed by indole-3-glycerol phosphate synthase: CUC15_02570.
5. Indoleglycerol phosphate <=> L-Tryptophan. L-Serine + Indoleglycerol phosphate <=> L-Tryptophan + D-Glyceraldehyde 3-phosphate + H2O (R02722, EC 4.2.1.20). Catalysed by tryptophan synthase alpha chain: CUC15_02555; tryptophan synthase beta chain: trpB (CUC15_02560), trpB (CUC15_18735).

## Reaction sequence 3
1. Chorismate <=> Prephenate (R01715, EC 5.4.99.5). Catalysed by chorismate mutase: aroH (CUC15_10610); 3-deoxy-7-phosphoheptulonate synthase / chorismate mutase: CUC15_12695.
2. Prephenate => Phenylpyruvate. Prephenate <=> Phenylpyruvate + H2O + CO2 (R01373, EC 4.2.1.51). Catalysed by prephenate dehydratase: CUC15_11895.
3. Phenylpyruvate <=> L-Phenylalanine. L-Phenylalanine + 2-Oxoglutarate <=> Phenylpyruvate + L-Glutamate (R00694, EC 2.6.1.9). Catalysed by histidinol-phosphate aminotransferase: CUC15_02260.

## Reaction sequence 4
1. Chorismate <=> Prephenate. Reaction R01715 (aroH, CUC15_12695), as in step 1 of reaction sequence 3.
2. Prephenate <=> 3-(4-Hydroxyphenyl)pyruvate. Prephenate + NAD+ <=> 3-(4-Hydroxyphenyl)pyruvate + CO2 + NADH + H+ (R01728, EC 1.3.1.12). Catalysed by prephenate dehydrogenase: CUC15_10605.
3. 3-(4-Hydroxyphenyl)pyruvate <=> L-Tyrosine. L-Tyrosine + 2-Oxoglutarate <=> 3-(4-Hydroxyphenyl)pyruvate + L-Glutamate (R00734, EC 2.6.1.9). Catalysed by histidinol-phosphate aminotransferase: CUC15_02260.

## Further reactions
- L-Arogenate => L-Phenylalanine. L-Arogenate <=> L-Phenylalanine + H2O + CO2 (R00691, EC 4.2.1.51). Catalysed by prephenate dehydratase: CUC15_11895.
- Indoleglycerol phosphate <=> Indole. Indoleglycerol phosphate <=> Indole + D-Glyceraldehyde 3-phosphate (R02340, EC 4.2.1.20). Catalysed by tryptophan synthase alpha chain: CUC15_02555; tryptophan synthase beta chain: trpB.
- Indole => L-Tryptophan. L-Serine + Indole <=> L-Tryptophan + H2O (R00674, EC 4.2.1.20). Catalysed by tryptophan synthase alpha chain: CUC15_02555; tryptophan synthase beta chain: trpB.

The pathway described above: Phenylalanine, tyrosine and tryptophan biosynthesis - Oceanobacillus zhaokaii
KEGG pathway ocn00400
Class: Metabolism > Amino acid metabolism

## Modules complete in this genome
- Shikimate pathway, phosphoenolpyruvate + erythrose-4P => chorismate (M00022)
- Tryptophan biosynthesis, chorismate => tryptophan (M00023)
